Pathway: ABC transporters - Mauremys reevesii (Reeves's turtle)
KEGG pathway mrv02010
Organism: Mauremys reevesii (Reeves's turtle) (Eukaryotes > Animals > Reptiles > Testudines)
Projected from a reference pathway through KEGG orthologs, so not all of it need apply to this organism.
Class: Environmental Information Processing > Membrane transport

The ATP-binding cassette (ABC) transporters form one of the largest known protein families, and are widespread in bacteria, archaea, and eukaryotes. They couple ATP hydrolysis to active transport of a wide variety of substrates such as ions, sugars, lipids, sterols, peptides, proteins, and drugs. The structure of a prokaryotic ABC transporter usually consists of three components; typically two integral membrane proteins each having six transmembrane segments, two peripheral proteins that bind and hydrolyze ATP, and a periplasmic (or lipoprotein) substrate-binding protein. Many of the genes for the three components form operons as in fact observed in many bacterial and archaeal genomes. On the other hand, in a typical eukaryotic ABC transporter, the membrane spanning protein and the ATP-binding protein are fused, forming a multi-domain protein with the membrane-spanning domain (MSD) and the nucleotide-binding domain (NBD).

Genes
* 120368930: broad substrate specificity ATP-binding cassette transporter ABCG2-like [K05681]
* ABCC9 (120369153): ATP-binding cassette sub-family C member 9 isoform X1 [K05033]
* ABCA4 (120370279): retinal-specific phospholipid-transporting ATPase ABCA4 isoform X1 [K05644]
* ABCD3 (120370741): ATP-binding cassette sub-family D member 3 isoform X1 [K05677; EC 7.6.2.4]
* ABCC5 (120371474): multidrug resistance-associated protein 5 isoform X1 [K05668]
* ABCB7 (120372572): ATP-binding cassette sub-family B member 7, mitochondrial [K05662]
* ABCA3 (120373347): ATP-binding cassette sub-family A member 3 [K05643]
* ABCC1 (120373402): LOW QUALITY PROTEIN: multidrug resistance-associated protein 1 [K05665; EC 7.6.2.3]
* ABCC6 (120373968): multidrug resistance-associated protein 6 [K05669]
* ABCA12 (120375005): ATP-binding cassette sub-family A member 12 isoform X1 [K05646]
* ABCB11 (120375047): bile salt export pump isoform X1 [K05664]
* ABCB6 (120375141): LOW QUALITY PROTEIN: ATP-binding cassette sub-family B member 6, mitochondrial [K05661]
* ABCG1 (120375163): ATP-binding cassette sub-family G member 1 isoform X1 [K05679]
* ABCG4 (120375435): ATP-binding cassette sub-family G member 4 [K05680]
* ABCA5 (120383169): ATP-binding cassette sub-family A member 5 [K05648]
* ABCC3 (120383274): ATP-binding cassette sub-family C member 3 isoform X1 [K05667]
* ABCC12 (120384730): ATP-binding cassette sub-family C member 12 isoform X1 [K05672]
* ABCB9 (120386269): ATP-binding cassette sub-family B member 9 isoform X1 [K05656]
* ABCA2 (120386557): ATP-binding cassette sub-family A member 2 isoform X1 [K05642]
* CFTR (120388529): cystic fibrosis transmembrane conductance regulator [K05031; EC 5.6.1.6]
* ABCD1 (120388579): ATP-binding cassette sub-family D member 1 [K05675; EC 7.6.2.4]
* ABCA7 (120391651): phospholipid-transporting ATPase ABCA7 isoform X1 [K05641]
* ABCD2 (120391888): ATP-binding cassette sub-family D member 2 [K05676; EC 7.6.2.4]
* LOC120394809 (120394809): antigen peptide transporter 1-like [K05653; EC 7.4.2.14]
* TAP1 (120394816): antigen peptide transporter 1 [K05653; EC 7.4.2.14]
* TAP2 (120394826): antigen peptide transporter 2 [K05654; EC 7.4.2.14]
* 120394827: antigen peptide transporter 2-like [K05654; EC 7.4.2.14]
* ABCC4 (120395186): multidrug resistance-associated protein 4 isoform X1 [K05673]
* LOC120395622 (120395622): multidrug resistance-associated protein 1-like isoform X1 [K05670]
* 120396980: ATP-dependent translocase ABCB1-like [K05660]
* 120396981: ATP-binding cassette sub-family B member 5-like [K05660]
* 120397246: ATP-dependent translocase ABCB1-like [K05660]
* 120397906: ATP-dependent translocase ABCB1-like isoform X1 [K05660]
* 120398544: ATP-dependent translocase ABCB1-like isoform X1 [K05660]
* 120398545: ATP-dependent translocase ABCB1-like isoform X1 [K05660]
* 120398546: ATP-dependent translocase ABCB1-like [K05660]
* 120398549: LOW QUALITY PROTEIN: ATP-dependent translocase ABCB1-like [K05660]
* ABCA13 (120398568): ATP-binding cassette sub-family A member 13 [K05647]
* ABCB8 (120399283): mitochondrial potassium channel ATP-binding subunit [K05655]
* ABCB1 (120399500): ATP-dependent translocase ABCB1 isoform X1 [K05659; EC 7.6.2.2]
* DEFB1 (120401419): beta-defensin 1 [K23125]
* ABCC10 (120401821): ATP-binding cassette sub-family C member 10 [K05674]
* ABCG5 (120401949): ATP-binding cassette sub-family G member 5 [K05683]
* ABCG8 (120401951): ATP-binding cassette sub-family G member 8 [K05684]
* ABCB10 (120402282): ATP-binding cassette sub-family B member 10, mitochondrial [K05657]
* ABCD4 (120403271): lysosomal cobalamin transporter ABCD4 isoform X1 [K05678; EC 7.6.2.8]
* ABCC8 (120404189): ATP-binding cassette sub-family C member 8 isoform X1 [K05032]
* 120405799: broad substrate specificity ATP-binding cassette transporter ABCG2-like isoform X1 [K05681]
* 120405800: broad substrate specificity ATP-binding cassette transporter ABCG2-like isoform X1 [K05681]
* ABCA1 (120407992): phospholipid-transporting ATPase ABCA1 isoform X1 [K05641]
* ABCC2 (120409064): canalicular multispecific organic anion transporter 1 isoform X1 [K05666]
* 120409496: broad substrate specificity ATP-binding cassette transporter ABCG2-like [K05681]

Compounds on the reference map, across all species
Orthophosphate; L-Glutamate; D-Glucose; Heme; Manganese; Glycine; Zinc cation; L-Alanine; L-Lysine; L-Aspartate; Glutathione; Sulfate; L-Arginine; L-Glutamine; L-Serine; Copper; L-Ornithine; L-Phenylalanine; Urea; Nitrite; Sucrose; sn-Glycerol 3-phosphate; D-Fructose; Oligopeptide; Dipeptide; Choline; Glycerol; Biotin; D-Ribose; L-Leucine; Putrescine; L-Histidine; myo-Inositol; N-Acetyl-D-glucosamine; L-Proline; L-Amino acid; D-Mannose; Cobalt ion; D-Xylose; L-Valine; Cellobiose; L-Threonine; Maltose; Adenosine; Lactose; Nitrate; Taurine; Riboflavin; L-Arabinose; HCO3-; Nickel; Inosine; Uridine; Spermidine; Thiosulfate; Deoxyguanosine; D-Galacturonate; Lipopolysaccharide; Thiamine; Xylitol; Guanosine; Mannitol; L-Isoleucine; 5-Aminolevulinate; Pectate; Cytidine; Carnitine; L-Cystine; Raffinose; Erythritol; Deoxyuridine; Deoxyadenosine; Betaine; D-Sorbitol; D-Methionine; Phospholipid; Deoxycytidine; Choline sulfate; Cyclomaltodextrin; alpha,alpha-Trehalose; Orthophosphoric monoester; Hydroxyproline; Inositol 1-phosphate; 4-Trimethylammoniobutanoate; 4-Amino-5-hydroxymethyl-2-methylpyrimidine; Sodium cation; Cyanate; D-Allose; Phthalate; Xylobiose; Bacitracin; Chitobiose; Nopaline; D-Rhamnose; Xanthosine; Lipoprotein; Maltotriose; Maltodextrin; Oleandomycin; Isomaltotriose; Digalacturonate; 2-Aminoethylphosphonate; Galactose oligosaccharide; Methyl beta-D-galactoside; (E)-4-(Trimethylammonio)but-2-enoate; Octopine; Ciprofloxacin; Melibiose; Deoxyinosine; Vitamin B12; Fe(III)hydroxamate; Fe(III)dicitrate; Fe-enterobactin; Molybdate; Norfloxacin; Capsular polysaccharide; Lipo-oligosaccharide; Teichoic acid; Hemine; Sparfloxacin; Moxifloxacin; Polymyxin B; Colistin sulfate; Fe2+; Fe3+; Alkanesulfonate; Coelichelin; AI-2; Mannopine; Nickel(2+); N-Formyl-4-amino-5-aminomethyl-2-methylpyrimidine; alpha-1,5-L-Arabinobiose; alpha-1,5-L-Arabinotriose; alpha-1,5-L-Arabinotetraose; Aldotetraouronic acid; Tungstate; D-Galactofuranose; S-Methyl-L-cysteine; Maltotetraose
